Organism: Legionella londiniensis. Proteins placed by automatic annotation (unreviewed entries).

Other members. Genes: acpP_2 (Llon_1519, A0A0W0VLI6), acpP_1 (Llon_0191, A0A0W0VTA3)

Pathway: KDO(2)-lipid A biosynthesis (glycolipid biosynthesis) in Legionella londiniensis.
